# Bacterial chemotaxis - Halopseudomonas maritima
KEGG pathway harr02030
Organism: Halopseudomonas maritima (Prokaryotes > Bacteria > other Gammaproteobacteria > Halopseudomonas)
The steps and any description are KEGG's general ones. This genome's genes are matched to them by orthology.
Class: Cellular Processes > Cell motility

Interactions and regulation (reference wiring, genes placed by orthology):
  Key: -> activation, -| inhibition, => induced expression, =| repressed expression, --- binding, -+- dissociation, ..> indirect effect, -/- lost interaction, ... state change.
  HV822_15280 [cheA] -> HV822_15270 [cheY]; HV822_15285 [cheB]; HV822_02975 [cheV]/HV822_15930 [cheV] (phosphorylation)
  HV822_15285 [cheB] -> HV822_00450 [mcp] group (HV822_00450 [mcp], HV822_02880 [mcp], HV822_04175 [mcp], HV822_07800 [mcp], HV822_10255 [mcp], HV822_10445 [mcp], HV822_13160 [mcp], HV822_14070 [mcp], HV822_14430 [mcp], HV822_15140 [mcp], HV822_15405 [mcp], HV822_16915 [mcp], HV822_17955 [mcp]); HV822_02415 [aer] (demethylation, inhibition)
  HV822_02415 [aer] -> the complex of HV822_15305 [cheW]/HV822_15310 [cheW] + HV822_15280 [cheA]
  HV822_00450 [mcp] group -> the complex of HV822_15305 [cheW]/HV822_15310 [cheW] + HV822_15280 [cheA]
  HV822_15270 [cheY] ..> the complex of fliN + fliM + fliG
  the complex of fliN + fliM + fliG ..> the complex of motA/pomA/HV822_15290 [motA] + motB/motD/HV822_14775 [motB]
  HV822_02970 [cheR] -> HV822_00450 [mcp] group; HV822_02415 [aer] (methylation, inhibition)
  HV822_15275 [cheZ] -| HV822_15270 [cheY] (dephosphorylation)
  fliN -| HV822_15270 [cheY] (dephosphorylation)

Genes:
  HV822_00450: PAS domain-containing methyl-accepting chemotaxis protein [K03406]
  HV822_02880: methyl-accepting chemotaxis protein [K03406]
  HV822_04175: methyl-accepting chemotaxis protein [K03406]
  HV822_07800: PAS domain-containing methyl-accepting chemotaxis protein [K03406]
  HV822_10255: methyl-accepting chemotaxis protein [K03406]
  HV822_10445: methyl-accepting chemotaxis protein [K03406]
  HV822_13160: PAS domain-containing protein [K03406]
  HV822_14070: methyl-accepting chemotaxis protein [K03406]
  HV822_14430: methyl-accepting chemotaxis protein [K03406]
  HV822_15140: methyl-accepting chemotaxis protein [K03406]
  HV822_15405: methyl-accepting chemotaxis protein [K03406]
  HV822_16915: methyl-accepting chemotaxis protein [K03406]
  HV822_17955: methyl-accepting chemotaxis protein [K03406]
  HV822_02415: methyl-accepting chemotaxis protein [K03776]
  HV822_15280: chemotaxis protein CheA [K03407; EC 2.7.13.3]
  HV822_15305: chemotaxis protein CheW [K03408]
  HV822_15310: chemotaxis protein CheW [K03408]
  HV822_15270: chemotaxis response regulator CheY [K03413]
  HV822_15275: protein phosphatase CheZ [K03414]
  HV822_15285: chemotaxis response regulator protein-glutamate methylesterase [K03412; EC 3.1.1.61, 3.5.1.44]
  HV822_02975: chemotaxis protein CheV [K03415]
  HV822_15930: chemotaxis protein CheV [K03415]
  HV822_02970: protein-glutamate O-methyltransferase CheR [K00575; EC 2.1.1.80]
  fliG (HV822_14695): flagellar motor switch protein FliG [K02410]
  fliM (HV822_14740): flagellar motor switch protein FliM [K02416]
  fliN (HV822_14745): flagellar motor switch protein FliN [K02417]
  motA (HV822_13880): flagellar motor stator protein MotA [K02556]
  pomA (HV822_14780): flagellar motor protein PomA [K02556]
  HV822_15290: flagellar motor protein [K02556]
  motB (HV822_13885): flagellar motor protein MotB [K02557]
  HV822_14775: flagellar motor protein MotB [K02557]
  motD (HV822_15295): flagellar motor protein MotD [K02557]
